Organism: Streptomyces lydicus. Proteins placed by automatic annotation (unreviewed entries).

Member: thymidylate synthase (FAD) (EC 2.1.1.148). Genes: thyX (SL103_27400, A0A1D7VRU8)
  dUMP + (6R)-5,10-methylene-5,6,7,8-tetrahydrofolate + NADPH + H(+) = dTMP + (6S)-5,6,7,8-tetrahydrofolate + NADP(+) [RHEA:29043]

Pathway: dTTP biosynthesis (pyrimidine metabolism) in Streptomyces lydicus.
